# Phytohormone action > gibberellin > modification and degradation > gibberellin modification enzyme (ELA)

Organism: Schrenkiella parvula
Source: MapMan bin assignment (PLAZA 5.0)

Genes assigned to this bin (1):
- Sp2g22550

Identifier: 11.6.3.1
Parent bin: Phytohormone action > gibberellin > modification and degradation
